A KEGG organism pathway
Organism: Pedobacter endophyticus (Prokaryotes > Bacteria > Bacteroidota > Pedobacter)
Derived from the reference map by orthology, which does not show that the pathway is active here.

[Reactions]
* Succinate + Quinone => Fumarate + Hydroquinone. Quinone + Succinate <=> Hydroquinone + Fumarate (R02164, EC 1.3.5.1). Catalysed by succinate dehydrogenase flavoprotein subunit: IZT61_11660; succinate dehydrogenase iron-sulfur subunit: IZT61_11655; succinate dehydrogenase cytochrome b subunit: IZT61_11665.
* Ubiquinone + NADH + H+ => Ubiquinol + NAD+. Ubiquinone + NADH + H+ + 4 H+ <=> Ubiquinol + NAD+ + 4 H+ (R11945, EC 7.1.1.2). Catalysed by NADH-quinone oxidoreductase subunit A: IZT61_13895; NADH-quinone oxidoreductase subunit B: IZT61_13900; NADH-quinone oxidoreductase subunit C: IZT61_13905; NADH-quinone oxidoreductase subunit D: IZT61_13910; NADH-quinone oxidoreductase subunit E: IZT61_13915; NADH-quinone oxidoreductase subunit F: nuoF (IZT61_13920); NADH-quinone oxidoreductase subunit G: IZT61_13925; NADH-quinone oxidoreductase subunit H: nuoH (IZT61_13930); NADH-quinone oxidoreductase subunit I: IZT61_13935; NADH-quinone oxidoreductase subunit J: IZT61_13940; NADH-quinone oxidoreductase subunit K: nuoK (IZT61_13945); NADH-quinone oxidoreductase subunit L: nuoL (IZT61_13950); NADH-quinone oxidoreductase subunit M: IZT61_13955; NADH-quinone oxidoreductase subunit N: IZT61_13960.

[Other genes on the map]
* IZT61_20450: NAD(P)/FAD-dependent oxidoreductase [K03885; EC 1.6.5.9]
* cyoE (IZT61_15610): protoheme IX farnesyltransferase [K02257; EC 2.5.1.141]
* IZT61_15625: cytochrome C oxidase subunit IV family protein [K02277; EC 7.1.1.9]
* IZT61_15615: heme-copper oxidase subunit III [K02276; EC 7.1.1.9]
* IZT61_15620: cytochrome c oxidase subunit 3 [K02276; EC 7.1.1.9]
* IZT61_15600: cbb3-type cytochrome c oxidase subunit I [K02274; EC 7.1.1.9]
* IZT61_15595: cytochrome c oxidase subunit II [K02275; EC 7.1.1.9]
* IZT61_15605: COX15/CtaA family protein [K02259; EC 1.17.99.9]
* ccoN (IZT61_06270): cytochrome-c oxidase, cbb3-type subunit I [K15862; EC 7.1.1.9]
* IZT61_06260: c-type cytochrome [K00406]
* IZT61_20405: cytochrome ubiquinol oxidase subunit I [K00425; EC 7.1.1.7]
* IZT61_20410: cytochrome d ubiquinol oxidase subunit II [K00426; EC 7.1.1.7]
* IZT61_18790: c-type cytochrome [K08738]
* IZT61_10715: F0F1 ATP synthase subunit alpha [K02111; EC 7.1.2.2, 7.2.2.1]
* IZT61_07945: F0F1 ATP synthase subunit beta [K02112; EC 7.1.2.2, 7.2.2.1]
* atpG (IZT61_10710): ATP synthase F1 subunit gamma [K02115]
* atpH (IZT61_10720): ATP synthase F1 subunit delta [K02113]
* atpC (IZT61_07950): ATP synthase F1 subunit epsilon [K02114]
* atpB (IZT61_10735): F0F1 ATP synthase subunit A [K02108]
* atpF (IZT61_10725): F0F1 ATP synthase subunit B [K02109]
* atpE (IZT61_10730): ATP synthase F0 subunit C [K02110]
* IZT61_14010: inorganic diphosphatase [K01507; EC 3.6.1.1]
* IZT61_18465: inorganic diphosphatase [K01507; EC 3.6.1.1]
* ppk1 (IZT61_21400): polyphosphate kinase 1 [K00937; EC 2.7.4.1]
* ppk1 (IZT61_01375): polyphosphate kinase 1 [K00937; EC 2.7.4.1]

Name of this pathway: Oxidative phosphorylation - Pedobacter endophyticus
KEGG pathway pex00190
Class: Metabolism > Energy metabolism

[Modules complete in this genome]
* NADH:quinone oxidoreductase, prokaryotes (M00144)
* Cytochrome c oxidase, prokaryotes (M00155)
* F-type ATPase, prokaryotes and chloroplasts (M00157)
